Organism: Setaria italica
Source: MapMan bin assignment (PLAZA 5.0)

Genes assigned to this bin (3):
- Seita.9G575800
- Seita.9G361400
- Seita.2G151200

MapMan bin: Protein biosynthesis > ribosome biogenesis > small ribosomal subunit (SSU) > SSU proteome > component RPS19
Identifier: 17.1.3.1.21
Parent bin: Protein biosynthesis > ribosome biogenesis > small ribosomal subunit (SSU) > SSU proteome
